One subsystem of EMBL GEMs Kaistia adipata DSM 17808, a genome-scale metabolic model of Kaistia adipata DSM 17808: 3 reactions and 1 gene.
The model file names no subsystems; reactions are grouped by the subsystem or pathway that their identifiers have in BiGG, VMH, KEGG or MetaCyc, so a group may be only a fragment of its pathway.

1. FmnRD dependent monooxygenase  methanesulfonate
   Methanesulfonate + O2 + Flavin mononucleotide reduced -> Formaldehyde + FMN + H+ + H2O + Sulfite  (cytosol)
   Genes: WP_029076480.1

2. FMN dependent monooxygenase  hexanesulfonate
   O2 + Flavin mononucleotide reduced + Hexanesulfonate -> FMN + H+ + H2O + Sulfite + Hexanal  (cytosol)
   Genes: WP_029076480.1

3. FMN dependent monooxygenase  taurine
   O2 + Taurine + Flavin mononucleotide reduced -> FMN + H+ + H2O + Sulfite + Aminoacetaldehyde  (cytosol)
   Genes: WP_029076480.1

Subsystem: Phosphate and sulfur